Organism: Bacteroides caecimuris. Proteins placed by automatic annotation (unreviewed entries).

Sub-pathway: L-homocysteine from S-adenosyl-L-homocysteine
Step 1 of 1: adenosylhomocysteinase (EC 3.13.2.1). Genes: ahcY (A4V03_16765, A0A1C7H4V1)
  S-adenosyl-L-homocysteine + H2O = L-homocysteine + adenosine [RHEA:21708]

Pathway: L-homocysteine biosynthesis (amino-acid biosynthesis) in Bacteroides caecimuris.
